N(7)-methylguanine-tRNA biosynthesis in Falsihalocynthiibacter arcticus

Class: tRNA modification. Proteins placed by automatic annotation (unreviewed entries).

Member: tRNA (guanine(46)-N(7))-methyltransferase (EC 2.1.1.33). Genes: trmB (RC74_02800, A0A126UWD0)
  guanosine(46) in tRNA + S-adenosyl-L-methionine = N(7)-methylguanosine(46) in tRNA + S-adenosyl-L-homocysteine [RHEA:42708]
